Organism: Tulasnella calospora MUT 4182. Proteins placed by automatic annotation (unreviewed entries).

Sub-pathway: 2-hydroxy-3-oxobutyl phosphate from D-ribulose 5-phosphate
Step 1 of 1: 3,4-dihydroxy-2-butanone-4-phosphate synthase (EC 4.1.99.12). Genes: M407DRAFT_243410 (A0A0C3QL73)
  D-ribulose 5-phosphate = (2S)-2-hydroxy-3-oxobutyl phosphate + formate + H(+) [RHEA:18457]

Sub-pathway: riboflavin from 2-hydroxy-3-oxobutyl phosphate and 5-amino-6-(D-ribitylamino)uracil
Step 1 of 2: 6,7-dimethyl-8-ribityllumazine synthase (EC 2.5.1.78). Genes: M407DRAFT_240562 (A0A0C3MM50)
  (2S)-2-hydroxy-3-oxobutyl phosphate + 5-amino-6-(D-ribitylamino)uracil = 6,7-dimethyl-8-(1-D-ribityl)lumazine + phosphate + 2 H2O + H(+) [RHEA:26152]

Pathway: riboflavin biosynthesis (cofactor biosynthesis) in Tulasnella calospora MUT 4182.
